Glycerophospholipid metabolism - Bradyrhizobium symbiodeficiens
KEGG pathway bsym00564
Organism: Bradyrhizobium symbiodeficiens (Prokaryotes > Bacteria > Alphaproteobacteria > Bradyrhizobium)
The steps and any description are KEGG's general ones. This genome's genes are matched to them by orthology.
Class: Metabolism > Lipid metabolism

Phosphatidylcholine (PC) biosynthesis, PE => PC (module M00091, complete in this genome)
(1) Phosphatidylethanolamine => Phosphatidyl-N-methylethanolamine. S-Adenosyl-L-methionine + Phosphatidylethanolamine <=> S-Adenosyl-L-homocysteine + Phosphatidyl-N-methylethanolamine (R02056, EC 2.1.1.17). Catalysed by phosphatidylethanolamine/phosphatidyl-N-methylethanolamine N-methyltransferase: CIT39_25320, CIT39_31070, CIT39_24010, CIT39_15810.
(2) Phosphatidyl-N-methylethanolamine => Phosphatidyl-N-dimethylethanolamine. S-Adenosyl-L-methionine + Phosphatidyl-N-methylethanolamine <=> S-Adenosyl-L-homocysteine + Phosphatidyl-N-dimethylethanolamine (R03424, EC 2.1.1.71). Catalysed by phosphatidylethanolamine/phosphatidyl-N-methylethanolamine N-methyltransferase: CIT39_25320, CIT39_31070, CIT39_24010, CIT39_15810.
(3) Phosphatidyl-N-dimethylethanolamine => Phosphatidylcholine. S-Adenosyl-L-methionine + Phosphatidyl-N-dimethylethanolamine <=> S-Adenosyl-L-homocysteine + Phosphatidylcholine (R01320, EC 2.1.1.71). Catalysed by phosphatidylethanolamine/phosphatidyl-N-methylethanolamine N-methyltransferase: CIT39_25320, CIT39_31070, CIT39_24010, CIT39_15810.

Phosphatidylethanolamine (PE) biosynthesis, PA => PS => PE (module M00093, complete in this genome)
(1) Phosphatidate => CDP-diacylglycerol. CTP + Phosphatidate <=> Diphosphate + CDP-diacylglycerol (R01799, EC 2.7.7.41). Catalysed by phosphatidate cytidylyltransferase: CIT39_16010.
(2) CDP-diacylglycerol => Phosphatidylserine. CDP-diacylglycerol + L-Serine <=> CMP + Phosphatidylserine (R01800, EC 2.7.8.8). Catalysed by CDP-diacylglycerol---serine O-phosphatidyltransferase: pssA (CIT39_11015).
(3) Phosphatidylserine => Phosphatidylethanolamine. Phosphatidylserine <=> Phosphatidylethanolamine + CO2 (R02055, EC 4.1.1.65). Catalysed by phosphatidylserine decarboxylase: CIT39_11010, asd (CIT39_23995).

Further reactions
- Phosphatidylcholine => Phosphatidate. Phosphatidylcholine + H2O <=> Phosphatidate + Choline (R01310, EC 3.1.4.4). Catalysed by phospholipase D1/2: CIT39_14500.
- 1,2-Diacyl-sn-glycerol => Phosphatidate. ATP + 1,2-Diacyl-sn-glycerol <=> ADP + Phosphatidate (R02240, EC 2.7.1.107). Catalysed by diacylglycerol kinase (ATP): CIT39_10960.
- sn-Glycero-3-phosphocholine => sn-Glycerol 3-phosphate + Choline. sn-Glycero-3-phosphocholine + H2O <=> Choline + sn-Glycerol 3-phosphate (R01030, EC 3.1.4.46). Catalysed by glycerophosphoryl diester phosphodiesterase: CIT39_23730.
- sn-Glycerol 3-phosphate <=> Glycerone phosphate. sn-Glycerol 3-phosphate + NAD+ <=> Glycerone phosphate + NADH + H+ (R00842, EC 1.1.1.94). Catalysed by glycerol-3-phosphate dehydrogenase (NAD(P)+): CIT39_31610.
- 1-Acyl-sn-glycerol 3-phosphate => Phosphatidate. Phosphatidate + CoA <=> 1-Acyl-sn-glycerol 3-phosphate + Acyl-CoA (R02241, EC 2.3.1.51). Catalysed by 1-acyl-sn-glycerol-3-phosphate acyltransferase: CIT39_01235.
- sn-Glycerol 3-phosphate <=> Glycerone phosphate. sn-Glycerol 3-phosphate + NADP+ <=> Glycerone phosphate + NADPH + H+ (R00844, EC 1.1.1.94). Catalysed by glycerol-3-phosphate dehydrogenase (NAD(P)+): CIT39_31610.
- sn-Glycerol 3-phosphate <=> Glycerone phosphate. sn-Glycerol 3-phosphate + FAD <=> Glycerone phosphate + FADH2 (R00848, EC 1.1.5.3). Catalysed by glycerol-3-phosphate dehydrogenase: CIT39_25785, glpD (CIT39_05445).
- sn-Glycerol 3-phosphate => 1-Acyl-sn-glycerol 3-phosphate. Acyl phosphate + sn-Glycerol 3-phosphate <=> 1-Acyl-sn-glycerol 3-phosphate + Orthophosphate (R12241, EC 2.3.1.275). Catalysed by acyl phosphate:glycerol-3-phosphate acyltransferase: plsY (CIT39_17100).
- Phosphatidylethanolamine => Phosphatidate. Phosphatidylethanolamine + H2O <=> Ethanolamine + Phosphatidate (R02051, EC 3.1.4.4). Catalysed by phospholipase D1/2: CIT39_14500.
- Ethanolamine <=> Acetaldehyde. Ethanolamine <=> Acetaldehyde + Ammonia (R00749, EC 4.3.1.7). Catalysed by ethanolamine ammonia-lyase large subunit: CIT39_08590; ethanolamine ammonia-lyase small subunit: eutC (CIT39_08600).
- sn-Glycero-3-phosphoethanolamine => Ethanolamine + sn-Glycerol 3-phosphate. sn-Glycero-3-phosphoethanolamine + H2O <=> Ethanolamine + sn-Glycerol 3-phosphate (R01470, EC 3.1.4.46). Catalysed by glycerophosphoryl diester phosphodiesterase: CIT39_23730.
- CDP-diacylglycerol => Phosphatidylglycerophosphate. CDP-diacylglycerol + sn-Glycerol 3-phosphate <=> CMP + Phosphatidylglycerophosphate (R01801, EC 2.7.8.5). Catalysed by CDP-diacylglycerol---glycerol-3-phosphate 3-phosphatidyltransferase: pgsA (CIT39_02465).
- CDP-diacylglycerol + Phosphatidylglycerol => Cardiolipin. Phosphatidylglycerol + CDP-diacylglycerol <=> Cardiolipin + CMP (R02030, EC 2.7.8.41). Catalysed by cardiolipin synthase (CMP-forming): CIT39_12495.
- CDP-diacylglycerol => Phosphatidylcholine. CDP-diacylglycerol + Choline <=> CMP + Phosphatidylcholine (R05794, EC 2.7.8.24). Catalysed by phosphatidylcholine synthase: CIT39_14820.

Other genes on the map
- CIT39_01695: alpha/beta hydrolase [K01048; EC 3.1.1.5]

Modules complete in this genome
- Phosphatidylcholine (PC) biosynthesis, PE => PC (M00091)
- Phosphatidylethanolamine (PE) biosynthesis, PA => PS => PE (M00093)
